Pathway: D-Amino acid metabolism - Campylobacter californiensis
KEGG pathway ccaq00470
Organism: Campylobacter californiensis (Prokaryotes > Bacteria > Campylobacterota > Campylobacter)
Genes are placed on KEGG's reference pathway by orthology. The organism may not use every step.
Class: Metabolism > Metabolism of other amino acids

## Reactions
- D-Ornithine <=> 5-Amino-2-oxopentanoic acid. D-Ornithine + 2-Oxo acid <=> 5-Amino-2-oxopentanoic acid + D-Amino acid (R02459, EC 2.6.1.21). Catalysed by D-alanine transaminase: CCAL_1026.
- D-Arginine <=> 5-Guanidino-2-oxopentanoate. D-Arginine + 2-Oxo acid <=> 5-Guanidino-2-oxopentanoate + D-Amino acid (R02924, EC 2.6.1.21). Catalysed by D-alanine transaminase: CCAL_1026.
- L-Alanine <=> D-Alanine (R00401, EC 5.1.1.1). Catalysed by alanine racemase: alr (CCAL_1318).
- D-Alanine <=> Pyruvate. D-Alanine + 2-Oxoglutarate <=> Pyruvate + D-Glutamate (R01148, EC 2.6.1.21). Catalysed by D-alanine transaminase: CCAL_1026.
- D-Alanine => D-Alanyl-D-alanine. ATP + 2 D-Alanine <=> ADP + Orthophosphate + D-Alanyl-D-alanine (R01150, EC 6.3.2.4). Catalysed by D-alanine-D-alanine ligase: ddlA (CCAL_0804).
- D-Alanine <=> Pyruvate. D-Amino acid + Pyruvate <=> 2-Oxo acid + D-Alanine (R01344, EC 2.6.1.21). Catalysed by D-alanine transaminase: CCAL_1026.
- L-Aspartate <=> D-Aspartate (R00491, EC 5.1.1.13). Catalysed by aspartate racemase: CCAL_0505.
- D-Glutamine => D-Glutamate. D-Glutamine + H2O <=> D-Glutamate + Ammonia (R01579, EC 3.5.1.2). Catalysed by phosphoribosylformylglycinamidine synthase subunit PurQ / glutaminase: purQ (CCAL_0863).
- D-Glutamate => UDP-N-acetylmuramoyl-L-alanyl-D-glutamate. ATP + UDP-N-acetylmuramoyl-L-alanine + D-Glutamate <=> ADP + Orthophosphate + UDP-N-acetylmuramoyl-L-alanyl-D-glutamate (R02783, EC 6.3.2.9). Catalysed by UDP-N-acetylmuramoylalanine--D-glutamate ligase: murD (CCAL_0270).
- L-Glutamate <=> D-Glutamate (R00260, EC 5.1.1.3). Catalysed by glutamate racemase: murI (CCAL_0913).
- D-Phenylalanine <=> Phenylpyruvate. D-Phenylalanine + 2-Oxoglutarate <=> Phenylpyruvate + D-Glutamate (R01582, EC 2.6.1.21). Catalysed by D-alanine transaminase: CCAL_1026.
- LL-2,6-Diaminoheptanedioate <=> meso-2,6-Diaminoheptanedioate (R02735, EC 5.1.1.7). Catalysed by diaminopimelate epimerase: dapF (CCAL_0147).
- meso-2,6-Diaminoheptanedioate => L-Lysine. meso-2,6-Diaminoheptanedioate <=> L-Lysine + CO2 (R00451, EC 4.1.1.20). Catalysed by diaminopimelate decarboxylase: lysA (CCAL_1520).
- D-Lysine => 6-Amino-2-oxohexanoate. D-Lysine + 2-Oxo acid <=> 6-Amino-2-oxohexanoate + D-Amino acid (R02851, EC 2.6.1.21). Catalysed by D-alanine transaminase: CCAL_1026.
